One subsystem of Minicystis-rosea (paromita98/RECONSTRUCTION-OF-GENOME-SCALE-METABOLIC-MODEL), a genome-scale metabolic model of Minicystis rosea: 10 reactions and 1 gene.

- H+ + H2O + Adenine -> NH3 + HYXN in the cytosol. Adenine aminohydrolase (EC 3.5.4.2), no gene assigned.
- PRPP + HYXN -> H+ + PPi + IMP in the cytosol. IMP:diphosphate phospho-D-ribosyltransferase (EC 2.4.2.8), no gene assigned.
- Adenine + PRPP -> H+ + AMP + PPi in the cytosol. AMP:diphosphate phospho-D-ribosyltransferase (EC 2.4.2.7), encoded by NZ_CP016211_1_2925214_2924648.
- PRPP + Guanine -> H+ + PPi + GMP in the cytosol. GMP:diphosphate 5-phospho-alpha-D-ribosyltransferase (EC 2.4.2.7), encoded by NZ_CP016211_1_2925214_2924648.
- PRPP + XAN -> H+ + PPi + XMP in the cytosol. XMP:pyrophosphate phosphoribosyltransferase (EC 2.4.2.8), no gene assigned.
- PRPP + 5-Amino-4-imidazolecarboxyamide -> H+ + PPi + AICAR in the cytosol. 1-(5'-Phosphoribosyl)-5-amino-4-imidazolecarboxamide:pyrophosphate phosphoribosyltransferase (EC 2.4.2.7), encoded by NZ_CP016211_1_2925214_2924648.
- H+ + PPi + AICAR <-> PRPP + C04051 in the cytosol. adenine phosphoribosyltransferase (EC 2.4.2.7), encoded by NZ_CP016211_1_2925214_2924648.
- PRPP + Mercaptopurine <-> PPi + 6-Thioinosine 5'-monophosphate in the cytosol. 6-thioinosine 5'-monophosphate:diphosphate phospho-D-ribosyltransferase (EC 2.4.2.8), no gene assigned.
- PRPP + 6-Methylmercaptopurine -> PPi + 6-Methylthioinosine-5'-monophosphate in the cytosol. 6-methylthiopurine 5'-monophosphate ribonucleotide:diphosphate phospho-D-ribosyltransferase (EC 2.4.2.8), no gene assigned.
- PRPP + Thioguanine <-> PPi + 6-Thioguanosine monophosphate in the cytosol. 6-thioguanosine monophosphate:diphosphate phospho-D-ribosyltransferase (EC 2.4.2.8), no gene assigned.

Subsystem: adenine salvage